IMP biosynthesis via de novo pathway in Limihaloglobus sulfuriphilus

Class: Purine metabolism. Proteins placed by automatic annotation (unreviewed entries).

Sub-pathway: IMP from 5-formamido-1-(5-phospho-D-ribosyl)imidazole-4-carboxamide
Step 1 of 1: IMP cyclohydrolase (EC 3.5.4.10); phosphoribosylaminoimidazolecarboxamide formyltransferase (EC 2.1.2.3). Genes: purH (SMSP2_01043, A0A1Q2MDB7)
  IMP + H2O = 5-formamido-1-(5-phospho-D-ribosyl)imidazole-4-carboxamide [RHEA:18445]
  (6R)-10-formyltetrahydrofolate + 5-amino-1-(5-phospho-beta-D-ribosyl)imidazole-4-carboxamide = 5-formamido-1-(5-phospho-D-ribosyl)imidazole-4-carboxamide + (6S)-5,6,7,8-tetrahydrofolate [RHEA:22192]

Sub-pathway: N(1)-(5-phospho-D-ribosyl)glycinamide from 5-phospho-alpha-D-ribose 1-diphosphate
Step 1 of 2: amidophosphoribosyltransferase (EC 2.4.2.14). Genes: purF (SMSP2_02795, A0A1Q2MI98)
  5-phospho-beta-D-ribosylamine + L-glutamate + diphosphate = 5-phospho-alpha-D-ribose 1-diphosphate + L-glutamine + H2O [RHEA:14905]
Step 2 of 2: phosphoribosylamine--glycine ligase (EC 6.3.4.13). Genes: purD (SMSP2_00925, A0A1Q2MCZ4)
  5-phospho-beta-D-ribosylamine + glycine + ATP = N(1)-(5-phospho-beta-D-ribosyl)glycinamide + ADP + phosphate + H(+) [RHEA:17453]

Sub-pathway: N(2)-formyl-N(1)-(5-phospho-D-ribosyl)glycinamide from N(1)-(5-phospho-D-ribosyl)glycinamide (10-formyl THF route)
Step 1 of 1: phosphoribosylglycinamide formyltransferase 1 (EC 2.1.2.2). Genes: purN (SMSP2_01186, A0A1Q2MDV2)
  N(1)-(5-phospho-beta-D-ribosyl)glycinamide + (6R)-10-formyltetrahydrofolate = N(2)-formyl-N(1)-(5-phospho-beta-D-ribosyl)glycinamide + (6S)-5,6,7,8-tetrahydrofolate + H(+) [RHEA:15053]

Sub-pathway: 5-amino-1-(5-phospho-D-ribosyl)imidazole from N(2)-formyl-N(1)-(5-phospho-D-ribosyl)glycinamide
Step 1 of 2: phosphoribosylformylglycinamidine synthase (EC 6.3.5.3). Genes: purL_2 (SMSP2_01244, A0A1Q2MF61)
  N(2)-formyl-N(1)-(5-phospho-beta-D-ribosyl)glycinamide + L-glutamine + ATP + H2O = 2-formamido-N(1)-(5-O-phospho-beta-D-ribosyl)acetamidine + L-glutamate + ADP + phosphate + H(+) [RHEA:17129]
Step 2 of 2: phosphoribosylformylglycinamidine cyclo-ligase (EC 6.3.3.1). Genes: purM (SMSP2_02794, A0A1Q2MIA3)
  2-formamido-N(1)-(5-O-phospho-beta-D-ribosyl)acetamidine + ATP = 5-amino-1-(5-phospho-beta-D-ribosyl)imidazole + ADP + phosphate + H(+) [RHEA:23032]

Sub-pathway: 5-amino-1-(5-phospho-D-ribosyl)imidazole-4-carboxylate from 5-amino-1-(5-phospho-D-ribosyl)imidazole (N5-CAIR route)
Step 2 of 2: 5-(carboxyamino)imidazole ribonucleotide mutase (EC 5.4.99.18). Genes: purE (SMSP2_02736, A0A1R7T657)
  5-carboxyamino-1-(5-phospho-D-ribosyl)imidazole + H(+) = 5-amino-1-(5-phospho-D-ribosyl)imidazole-4-carboxylate [RHEA:13193]

Sub-pathway: 5-amino-1-(5-phospho-D-ribosyl)imidazole-4-carboxamide from 5-amino-1-(5-phospho-D-ribosyl)imidazole-4-carboxylate
Step 1 of 2: phosphoribosylaminoimidazolesuccinocarboxamide synthase (EC 6.3.2.6). Genes: purC (SMSP2_01568, A0A1Q2MG06)
  5-amino-1-(5-phospho-D-ribosyl)imidazole-4-carboxylate + L-aspartate + ATP = (2S)-2-[5-amino-1-(5-phospho-beta-D-ribosyl)imidazole-4-carboxamido]succinate + ADP + phosphate + 2 H(+) [RHEA:22628]
Step 2 of 2: adenylosuccinate lyase (EC 4.3.2.2). Genes: purB (SMSP2_00532, A0A1Q2MBZ9)
  N(6)-(1,2-dicarboxyethyl)-AMP = fumarate + AMP [RHEA:16853]
  (2S)-2-[5-amino-1-(5-phospho-beta-D-ribosyl)imidazole-4-carboxamido]succinate = 5-amino-1-(5-phospho-beta-D-ribosyl)imidazole-4-carboxamide + fumarate [RHEA:23920]
